One subsystem of EMBL GEMs Moraxella nonliquefaciens CCUG 348, a genome-scale metabolic model of Moraxella nonliquefaciens CCUG 348: 9 reactions and 9 genes.
The model file names no subsystems; reactions are grouped by the subsystem or pathway that their identifiers have in BiGG, VMH, KEGG or MetaCyc, so a group may be only a fragment of its pathway.

1. Alanine glyoxylate aminotransferase  irreversible, EC 2.6.1.44
   L-Alanine + Glyoxylate <-> Glycine + Pyruvate  (cytosol)
   Genes: I6G26_RS10340

2. Glycine hydroxymethyltransferase, reversible, EC 2.1.2.1
   L-Serine + 5,6,7,8-Tetrahydrofolate <-> Glycine + H2O + 5,10-Methylenetetrahydrofolate  (cytosol)
   Genes: glyA

3. Glycine C-acetyltransferase, EC 2.3.1.37
   Acetyl-CoA + Glycine <-> L-2-Amino-3-oxobutanoate + CoA  (cytosol)

4. D-serine dehydrogenase
   NADP+ + D-Serine <-> 2-Aminomalonate semialdehyde + H+ + NADPH  (cytosol)
   Genes: I6G26_RS03660

5. L-serine dehydrogenase, EC 1.1.1.276
   NADP+ + L-Serine <-> 2-Aminomalonate semialdehyde + H+ + NADPH  (cytosol)
   Genes: I6G26_RS03660 or I6G26_RS07230

6. Phosphoglycerate dehydrogenase, EC 1.1.1.95
   3-Phospho-D-glycerate + NAD+ -> 3-Phosphohydroxypyruvate + H+ + NADH  (cytosol)
   Genes: serA

7. Phosphoserine transaminase, EC 2.6.1.52
   3-Phosphohydroxypyruvate + L-Glutamate -> 2-Oxoglutarate + O-Phospho-L-serine  (cytosol)
   Genes: serC

8. Phosphoserine phosphatase (L-serine), EC 3.1.3.3
   H2O + O-Phospho-L-serine -> Phosphate + L-Serine  (cytosol)
   Genes: WP_082995368.1

9. L-serine deaminase, EC 4.3.1.19
   L-Serine -> Ammonium + Pyruvate  (cytosol)
   Genes: ilvA or I6G26_RS08170

Genes: I6G26_RS10340, I6G26_RS03660, glyA, I6G26_RS07230, serA, serC, WP_082995368.1, ilvA, I6G26_RS08170

Subsystem: Glycine and Serine Metabolism